# Protein modification > acetylation > NatC N-terminal acetylase complex > auxiliary component NAA35

Organism: Elaeis guineensis
Source: MapMan bin assignment (PLAZA 5.0)

Genes assigned to this bin (1):
- p5.00_sc00365_p0007

Identifier: 18.2.3.2
Parent bin: Protein modification > acetylation > NatC N-terminal acetylase complex
